Lysine degradation - Agrobacterium salinitolerans
KEGG pathway asal00310
Organism: Agrobacterium salinitolerans (Prokaryotes > Bacteria > Alphaproteobacteria > Agrobacterium)
Derived from the reference map by orthology, which does not show that the pathway is active here.
Only part of this genome's gene assignments is listed here.
Class: Metabolism > Amino acid metabolism

## Reactions
5-Aminopentanoate <=> 5-Oxopentanoate. 5-Aminopentanoate + 2-Oxoglutarate <=> 5-Oxopentanoate + L-Glutamate (R02274, EC 2.6.1.48). Catalysed by 4-aminobutyrate aminotransferase / (S)-3-amino-2-methylpropionate transaminase / 5-aminovalerate transaminase: CFBP5507_18025.
5-Oxopentanoate <=> Glutarate. 5-Oxopentanoate + NAD+ + H2O <=> Glutarate + NADH + H+ (R02401, EC 1.2.1.20). Catalysed by succinate-semialdehyde dehydrogenase / glutarate-semialdehyde dehydrogenase: CFBP5507_24960.
Acetoacetyl-CoA => Acetyl-CoA. 2 Acetyl-CoA <=> CoA + Acetoacetyl-CoA (R00238, EC 2.3.1.9). Catalysed by acetyl-CoA C-acetyltransferase: CFBP5507_00710, CFBP5507_12635, CFBP5507_20410.
[Dihydrolipoyllysine-residue succinyltransferase] S-glutaryldihydrolipoyllysine => Glutaryl-CoA. Glutaryl-CoA + Enzyme N6-(dihydrolipoyl)lysine <=> CoA + [Dihydrolipoyllysine-residue succinyltransferase] S-glutaryldihydrolipoyllysine (R02571, EC 2.3.1.61). Catalysed by 2-oxoglutarate dehydrogenase E2 component (dihydrolipoamide succinyltransferase): odhB (CFBP5507_11940).
Enzyme N6-(dihydrolipoyl)lysine => Enzyme N6-(lipoyl)lysine. Enzyme N6-(dihydrolipoyl)lysine + NAD+ <=> Enzyme N6-(lipoyl)lysine + NADH + H+ (R07618, EC 1.8.1.4). Catalysed by dihydrolipoyl dehydrogenase: lpdA (CFBP5507_05495), lpdA (CFBP5507_11925).
4-Trimethylammoniobutanal => 4-Trimethylammoniobutanoate. 4-Trimethylammoniobutanal + NAD+ + H2O <=> 4-Trimethylammoniobutanoate + NADH + H+ (R03283, EC 1.2.1.3). Catalysed by aldehyde dehydrogenase (NAD+): CFBP5507_19175, CFBP5507_21760, CFBP5507_23685, CFBP5507_24185.
